Transport, extracellular in Owenweeksia hongkongensis DSM 17368
Subsystem of EMBL GEMs Owenweeksia hongkongensis DSM 17368, a genome-scale metabolic model of Owenweeksia hongkongensis DSM 17368. It holds 28 reactions and 19 genes.
The model file names no subsystems; reactions are grouped by the subsystem or pathway that their identifiers have in BiGG, VMH, KEGG or MetaCyc, so a group may be only a fragment of its pathway.

reaction | equation | compartment | EC | gene rule | PMID
Acetoacetate transport via proton symport | Acetoacetate [extracellular space] + H+ [extracellular space] ⇌ Acetoacetate [cytosol] + H+ [cytosol] | several | - | WP_014203206.1 | -
Acetaldehyde reversible transport | Acetaldehyde [extracellular space] ⇌ Acetaldehyde [cytosol] | several | - | none (spontaneous) | -
L alanine reversible transport via proton symport | L-Alanine [extracellular space] + H+ [extracellular space] ⇌ L-Alanine [cytosol] + H+ [cytosol] | several | - | WP_041628046.1 | -
Alanine-Sodium symporter | L-Alanine [extracellular space] + Sodium [extracellular space] → L-Alanine [cytosol] + Sodium [cytosol] | several | - | WP_041628046.1 | -
L arganine reversible transport via proton symport | L-Arginine [extracellular space] + H+ [extracellular space] → L-Arginine [cytosol] + H+ [cytosol] | several | - | WP_014200574.1 | -
Butyrate transport via proton symport, reversible | Butyrate (n-C4:0) [extracellular space] + H+ [extracellular space] ⇌ Butyrate (n-C4:0) [cytosol] + H+ [cytosol] | several | - | WP_014203206.1 | -
Benzoate transport (diffusion) | Benzoate [extracellular space] ⇌ Benzoate [cytosol] | several | - | none (spontaneous) | -
Choline transport via proton symport | Choline [extracellular space] + H+ [extracellular space] ⇌ Choline [cytosol] + H+ [cytosol] | several | - | - | -
CO2 transporter via diffusion | CO2 [extracellular space] ⇌ CO2 [cytosol] | several | - | none (spontaneous) | -
D lactate transport via proton symport | H+ [extracellular space] + D-Lactate [extracellular space] ⇌ H+ [cytosol] + D-Lactate [cytosol] | several | - | - | -
Glyceraldehyde facilitated diffusion | D-Glyceraldehyde [extracellular space] ⇌ D-Glyceraldehyde [cytosol] | several | - | - | -
Glycine reversible transport via proton symport | Glycine [extracellular space] + H+ [extracellular space] ⇌ Glycine [cytosol] + H+ [cytosol] | several | - | WP_041628046.1 | -
H2O transport via diffusion | H2O [extracellular space] ⇌ H2O [cytosol] | several | - | none (spontaneous) | -
H2St | Hydrogen sulfide [extracellular space] ⇌ Hydrogen sulfide [cytosol] | several | - | none (spontaneous) | -
Potassium reversible transport  via proton symport | H+ [extracellular space] + Potassium [extracellular space] → H+ [cytosol] + Potassium [cytosol] | several | - | WP_014200409.1 or WP_014200953.1 or WP_014202457.1 or WP_014202838.1 or (WP_014201853.1 and WP_014202457.1) | -
Sodium proton antiporter  HNA is 11 | Sodium [cytosol] + H+ [extracellular space] → H+ [cytosol] + Sodium [extracellular space] | several | - | WP_014200561.1 or WP_014201171.1 or WP_014203736.1 | -
Ammonia reversible transport | Ammonium [extracellular space] ⇌ Ammonium [cytosol] | several | - | WP_014202829.1 (can also be spontaneous) | -
NMN permease | NMN [extracellular space] → NMN [cytosol] | several | - | WP_014203161.1 | -
O2 transport  diffusion | O2 [extracellular space] ⇌ O2 [cytosol] | several | - | none (spontaneous) | -
Phosphate reversible transport via symport | H+ [extracellular space] + Phosphate [extracellular space] ⇌ H+ [cytosol] + Phosphate [cytosol] | several | - | WP_014200876.1 | -
Pantothenate sodium symporter | Sodium [extracellular space] + (R)-Pantothenate [extracellular space] ⇌ Sodium [cytosol] + (R)-Pantothenate [cytosol] | several | - | WP_014202625.1 | -
L proline reversible transport via proton symport | H+ [extracellular space] + L-Proline [extracellular space] ⇌ H+ [cytosol] + L-Proline [cytosol] | several | - | WP_014201518.1 or WP_014202625.1 | -
Na+/Proline-L symporter | Sodium [extracellular space] + L-Proline [extracellular space] → Sodium [cytosol] + L-Proline [cytosol] | several | - | WP_014201362.1 or WP_014201518.1 | -
Putrescine/ornithine antiporter | Ornithine [cytosol] + Putrescine [extracellular space] ⇌ Putrescine [cytosol] + Ornithine [extracellular space] | several | - | WP_014200574.1 | -
Pyridoxine transport via diffusion | Pyridoxine [extracellular space] ⇌ Pyridoxine [cytosol] | several | - | - | -
SO4t4 2 | 2 Sodium [extracellular space] + Sulfate [extracellular space] → 2 Sodium [cytosol] + Sulfate [cytosol] | several | - | WP_041627431.1 | -
Spermidine transport out via proton antiport | Spermidine [cytosol] + H+ [extracellular space] → H+ [cytosol] + Spermidine [extracellular space] | several | - | WP_014200798.1 | -
Thiamine transport in via proton symport | H+ [extracellular space] + Thiamin [extracellular space] → H+ [cytosol] + Thiamin [cytosol] | several | - | - | -

Genes: WP_014203206.1, WP_041628046.1, WP_014200574.1, WP_014200409.1, WP_014200953.1, WP_014202457.1, WP_014202838.1, WP_014201853.1, WP_014200561.1, WP_014201171.1, WP_014203736.1, WP_014202829.1, WP_014203161.1, WP_014200876.1, WP_014202625.1, WP_014201518.1, WP_014201362.1, WP_041627431.1, WP_014200798.1